Organism: Manihot esculenta
Source: MapMan bin assignment (MapMan store resource 540)

Genes assigned to this bin (2):
- LOC110615552 (threonine--tRNA ligase, mitochondrial 1)
- LOC110628448 (threonine--tRNA ligase, chloroplastic/mitochondrial 2)

MapMan bin: Protein biosynthesis > aminoacyl-tRNA synthetase activities > threonine-tRNA ligase
Identifier: 17.2.19
Parent bin: Protein biosynthesis > aminoacyl-tRNA synthetase activities
